Galactose metabolism in Algoriphagus ornithinivorans

Class: Carbohydrate metabolism. Proteins placed by automatic annotation (unreviewed entries).

Member: UDP-glucose 4-epimerase (EC 5.1.3.2). Genes: SAMN04488519_110138 (A0A1I5IZ63)
  UDP-alpha-D-glucose = UDP-alpha-D-galactose [RHEA:22168]
